# Tyrosine metabolism - Herbaspirillum seropedicae SmR1
KEGG pathway hse00350
Organism: Herbaspirillum seropedicae SmR1 (Prokaryotes > Bacteria > Betaproteobacteria > Herbaspirillum)
The steps and any description are KEGG's general ones. This genome's genes are matched to them by orthology.
Class: Metabolism > Amino acid metabolism

Tyrosine degradation, tyrosine => homogentisate (module M00044, complete in this genome):
1) L-Tyrosine <=> 3-(4-Hydroxyphenyl)pyruvate. L-Tyrosine + 2-Oxoglutarate <=> 3-(4-Hydroxyphenyl)pyruvate + L-Glutamate (R00734, EC 2.6.1.57, 2.6.1.9). Catalysed by histidinol-phosphate aminotransferase: hisC (Hsero_4067), hisC (Hsero_4701); aromatic-amino-acid transaminase: tyrB (Hsero_3157), tyrB (Hsero_4404).
2) 3-(4-Hydroxyphenyl)pyruvate => Homogentisate. 3-(4-Hydroxyphenyl)pyruvate + Oxygen <=> Homogentisate + CO2 (R02521, EC 1.13.11.27). Catalysed by 4-hydroxyphenylpyruvate dioxygenase: Hsero_1676, Hsero_3767.
3) Homogentisate => 4-Maleylacetoacetate. Homogentisate + Oxygen <=> 4-Maleylacetoacetate (R02519, EC 1.13.11.5). Catalysed by homogentisate 1,2-dioxygenase: hmgA (Hsero_1117).
4) 4-Maleylacetoacetate <=> 4-Fumarylacetoacetate (R03181, EC 5.2.1.2). Catalysed by maleylacetoacetate isomerase: gst (Hsero_1119).
5) 4-Fumarylacetoacetate => Acetoacetate + Fumarate. Acetoacetate + Fumarate <=> 4-Fumarylacetoacetate + H2O (R01364, EC 3.7.1.2). Catalysed by fumarylacetoacetase: mhpD (Hsero_1118).

Further reactions:
- 5-Carboxymethyl-2-hydroxymuconate <=> 5-Carboxy-2-oxohept-3-enedioate (R04379, EC 5.3.3.10). Catalysed by 5-carboxymethyl-2-hydroxymuconate isomerase: hpaF (Hsero_0286).
- 3,4-Dihydroxyphenylacetaldehyde => 3,4-Dihydroxyphenylacetate. 3,4-Dihydroxyphenylacetaldehyde + NAD+ + H2O <=> 3,4-Dihydroxyphenylacetate + NADH + H+ (R03300, EC 1.2.1.39). Catalysed by phenylacetaldehyde dehydrogenase: Hsero_3954.
- Tyramine => 4-Hydroxyphenylacetaldehyde. Tyramine + H2O + Oxygen <=> 4-Hydroxyphenylacetaldehyde + Ammonia + Hydrogen peroxide (R02382, EC 1.4.3.21). Catalysed by primary-amine oxidase: tynA (Hsero_3531).
- 4-Hydroxyphenylacetaldehyde <=> 4-Hydroxyphenylacetate. 4-Hydroxyphenylacetaldehyde + NAD+ + H2O <=> 4-Hydroxyphenylacetate + NADH + H+ (R02695, EC 1.2.1.39). Catalysed by phenylacetaldehyde dehydrogenase: Hsero_3954.
- 3-Fumarylpyruvate => Pyruvate + Fumarate. 3-Fumarylpyruvate + H2O <=> Fumarate + Pyruvate (R01085, EC 3.7.1.20). Catalysed by fumarylpyruvate hydrolase: Hsero_3578.
- 4-Hydroxyphenylacetate => 3,4-Dihydroxyphenylacetate. 4-Hydroxyphenylacetate + Oxygen + NADH + H+ <=> 3,4-Dihydroxyphenylacetate + NAD+ + H2O (R02698, EC 1.14.14.9). Catalysed by flavin reductase (NADH): Hsero_1338, Hsero_1480.
- 2,4-Dihydroxyhept-2-enedioate => Succinate semialdehyde. Succinate semialdehyde + Pyruvate <=> 2,4-Dihydroxyhept-2-enedioate (R01647, EC 4.1.2.52). Catalysed by 4-hydroxy-2-oxoheptanedioate aldolase: hpcH (Hsero_0323).
- Succinate semialdehyde => Succinate. Succinate semialdehyde + NAD+ + H2O <=> Succinate + NADH + H+ (R00713, EC 1.2.1.16). Catalysed by succinate-semialdehyde dehydrogenase / glutarate-semialdehyde dehydrogenase: gabD1 (Hsero_1077), Hsero_3944, gabD2 (Hsero_1125), Hsero_1440.
- Succinate semialdehyde => Succinate. Succinate semialdehyde + NADP+ + H2O <=> Succinate + NADPH + H+ (R00714, EC 1.2.1.16, 1.2.1.79). Catalysed by succinate-semialdehyde dehydrogenase / glutarate-semialdehyde dehydrogenase: gabD1, Hsero_3944, gabD2, Hsero_1440.
- Dopamine => 3,4-Dihydroxyphenylacetaldehyde. Dopamine + H2O + Oxygen <=> 3,4-Dihydroxyphenylacetaldehyde + Ammonia + Hydrogen peroxide (R04300, EC 1.4.3.21). Catalysed by primary-amine oxidase: tynA.
- 3-Hydroxyphenylacetate => 3,4-Dihydroxyphenylacetate. 3-Hydroxyphenylacetate + Oxygen + NADH + H+ <=> 3,4-Dihydroxyphenylacetate + NAD+ + H2O (R03299, EC 1.14.14.9). Catalysed by flavin reductase (NADH): Hsero_1338, Hsero_1480.
- 3,4-Dihydroxyphenylethyleneglycol <=> 3,4-Dihydroxymandelaldehyde. 3,4-Dihydroxyphenylethyleneglycol + NAD+ <=> 3,4-Dihydroxymandelaldehyde + NADH + H+ (R04880, EC 1.1.1.1). Catalysed by S-(hydroxymethyl)glutathione dehydrogenase / alcohol dehydrogenase: adhC (Hsero_2713); alcohol dehydrogenase, propanol-preferring: adhA (Hsero_0964).

Compounds on the reference map, across all species:
Pyruvate; Succinate; L-Tyrosine; Fumarate; Phenol; Acetoacetate; Succinate semialdehyde; 3,4-Dihydroxy-L-phenylalanine; Tyramine; Hydroquinone; Homogentisate; L-Noradrenaline; 2,5-Dihydroxybenzoate; 4-Hydroxyphenylacetate; L-Adrenaline; 4-Coumarate; Dopaquinone; 4-Maleylacetoacetate; 3,5-Diiodo-L-tyrosine; 4-Fumarylacetoacetate; 3,4-Dihydroxyphenylacetate; 3-(4-Hydroxyphenyl)pyruvate; Maleic acid; L-Dopachrome; Thyroxine; Rosmarinate; Maleylpyruvate; N-Methyltyramine; Triiodothyronine; 3-Fumarylpyruvate; 3-Iodo-L-tyrosine; 2-Oxohept-3-enedioate; 4-Chlorophenylacetate; Dopamine; 4-Hydroxyphenylacetaldehyde; (R)-3-(4-Hydroxyphenyl)lactate; 3,4-Dihydroxyphenylacetaldehyde; 3-(3,4-Dihydroxyphenyl)pyruvate; 5-Carboxy-2-oxohept-3-enedioate; 5,6-Dihydroxyindole-2-carboxylate; 5-Carboxymethyl-2-hydroxymuconate; 3-Amino-3-(4-hydroxyphenyl)propanoate; 2-Hydroxy-5-carboxymethylmuconate semialdehyde; 4-(L-Alanin-3-yl)-2-hydroxy-cis,cis-muconate 6-semialdehyde; 5-(L-Alanin-3-yl)-2-hydroxy-cis,cis-muconate 6-semialdehyde; 4-Hydroxyphenylacetyl-CoA; 2-Hydroxy-3-(4-hydroxyphenyl)propenoate; 3,4-Dihydroxyphenylethyleneglycol; 3,4-Dihydroxymandelaldehyde; 5,6-Dihydroxyindole; Indole-5,6-quinone; 3,4-Dihydroxymandelate; 3-Methoxy-4-hydroxyphenylacetaldehyde; Homovanillate; 3-Methoxy-4-hydroxyphenylglycolaldehyde; 3-Methoxy-4-hydroxymandelate; Gentisate aldehyde; 3-Methoxytyramine; L-Metanephrine; L-Normetanephrine; 3-Hydroxyphenylacetate; 3-Methoxy-4-hydroxyphenylethyleneglycol; 4-Hydroxyphenylacetylglutamic acid; p-Hydroxyphenylacetylglycine; 2-Hydroxyhepta-2,4-dienedioate; 2-Carboxy-2,3-dihydro-5,6-dihydroxyindole; 4-Hydroxyphenylethanol; Salidroside; Stizolobate; Stizolobinate; Hordenine; 2,4-Dihydroxyhept-2-enedioate; 3,4-Dihydroxyphenylpropanoate; Cysteinyldopa; Phaeomelanin; Eumelanin; 5,6-Indolequinone-2-carboxylic acid; (R)-3-(3,4-Dihydroxyphenyl)lactate

Modules complete in this genome:
- Tyrosine degradation, tyrosine => homogentisate (M00044)

Related pathways:
- Citrate cycle (TCA cycle); Phenylalanine metabolism; Phenylalanine, tyrosine and tryptophan biosynthesis; Pyruvate metabolism; Butanoate metabolism
